Coenzyme F0 biosynthesis in Vibrio aquimaris

Class: Cofactor biosynthesis. Proteins placed by automatic annotation (unreviewed entries).

Member: 7,8-didemethyl-8-hydroxy-5-deazariboflavin synthase (EC 4.3.1.32). Genes: bioB1 (FIV01_04135, A0A5P9CH05)
  5-amino-5-(4-hydroxybenzyl)-6-(D-ribitylimino)-5,6-dihydrouracil + S-adenosyl-L-methionine = 7,8-didemethyl-8-hydroxy-5-deazariboflavin + 5'-deoxyadenosine + L-methionine + NH4(+) + H(+) [RHEA:55204]
